One subsystem of EMBL GEMs Tardiphaga robiniae Vaf 07, a genome-scale metabolic model of Tardiphaga robiniae Vaf 07: 105 reactions and 96 genes.
The model file names no subsystems; reactions are grouped by the subsystem or pathway that their identifiers have in BiGG, VMH, KEGG or MetaCyc, so a group may be only a fragment of its pathway.

- H+ + NADH + 2-Dehydro-D-gluconate → D-Gluconate + NAD+ in the cytosol. 2-dehydro-D-gluconate reductase (NADH), encoded by WP_068731525.1 or WP_068733832.1.
- 5-Dehydro-D-gluconate + H+ + NADPH ⇌ D-Gluconate + NADP+ in the cytosol. 5-dehydro-D-gluconate reductase (EC 1.1.1.69), encoded by WP_068736599.1 or WP_068736600.1.
- ATP + D-Gluconate → 6-Phospho-D-gluconate + ADP + H+ in the cytosol. Gluconokinase (EC 2.7.1.12), encoded by WP_068737444.1.
- H+ + NADPH + 2-Dehydro-D-gluconate → D-Gluconate + NADP+ in the cytosol. 2-dehydro-D-gluconate reductase (NADPH) (EC 1.1.1.215), encoded by WP_068731525.1 or WP_068733832.1.
- H2O + 2-Hydroxyhepta-2-4-dienedioate → 2,4-Dihydroxyhept-2-enedioate in the cytosol. 2hh24dd hydratase, encoded by WP_068732843.1.
- 2,4-Dihydroxyhept-2-enedioate → Pyruvate + Succinic semialdehyde in the cytosol. 2,4-dihydroxyhept-2-ene-1,7-dioic acid aldolase (EC 4.1.2.52), encoded by WP_068735824.1.
- 2-Dehydro-3-deoxy-D-galactonate 6-phosphate ⇌ Glyceraldehyde 3-phosphate + Pyruvate in the cytosol. 2-dehydro-3-deoxy-6-phosphogalactonate aldolase (EC 4.1.2.55), encoded by WP_068730289.1.
- Methylisocitrate ⇌ Pyruvate + Succinate in the cytosol. Methylisocitrate lyase (EC 4.1.3.30), encoded by WP_068730738.1.
- Succinyl-CoA + 3-Methylbutanoic acid ⇌ Succinate + Isovaleryl-CoA in the cytosol. 3-oxoacid CoA-transferase (Succinyl-CoA: 3-methylbutanoate), encoded by WP_068738066.1.
- 4-Methyl-2-oxopentanoate + CoA + Ferredoxin (oxidized form 4:2) ⇌ CO2 + H+ + Isovaleryl-CoA + Ferredoxin (reduced form 4:2) in the cytosol. 4-methyl-2-oxopentaoate dehydrogenase (ferredoxin), no gene assigned.
- (S)-3-Methyl-2-oxopentanoate + CoA + Ferredoxin (oxidized form 4:2) ⇌ CO2 + H+ + 2-Methylbutanoyl-CoA + Ferredoxin (reduced form 4:2) in the cytosol. 3-methyl-2-oxopentanoate dehydrogenase (ferredoxin), no gene assigned.
- 3-hydroxycinnamic acid + H+ + NADH + O2 → 2,3-dihydroxicinnamic acid + H2O + NAD+ in the cytosol. 3-hydroxycinnamate hydroxylase (EC 1.14.13.127), encoded by WP_081421638.1.
- 2,3-dihydroxicinnamic acid + O2 → H+ + 2-hydroxy-6-ketononatrienedioate in the cytosol. 2,3-dihydroxycinnamate 1,2-dioxygenase (EC 1.13.11.16), no gene assigned.
- H2O + 2-hydroxy-6-ketononatrienedioate → Fumarate + H+ + 2-Oxopent-4-enoate in the cytosol. 2-hydroxy-6-ketononotrienedioate hydrolase (EC 3.7.1.14), encoded by WP_068733733.1.
- H2O + 2-Oxopent-4-enoate → 4-Hydroxy-2-oxopentanoate in the cytosol. 2-oxopent-4-enoate hydratase (EC 4.2.1.80), encoded by WP_068732843.1 or WP_068735639.1.
- 4-Hydroxy-2-oxopentanoate → Acetaldehyde + Pyruvate in the cytosol. 4-hydroxy-2-oxopentanoate aldolase (EC 4.1.3.39), no gene assigned.
- Acetaldehyde + H2O + NAD+ → Acetate + 2 H+ + NADH in the cytosol. Aldehyde dehydrogenase (acetaldehyde, NAD) (EC 1.2.1.5), encoded by WP_068730271.1 or WP_068737367.1 or WP_086937143.1.
- 3-(3-hydroxy-phenyl)propionate + H+ + NADH + O2 → 3-(2,3-Dihydroxyphenyl)propanoate + H2O + NAD+ in the cytosol. 3-(3-hydroxy-phenyl)propionate hydroxylase (EC 1.14.13.127), encoded by WP_081421638.1.
- 3-(2,3-Dihydroxyphenyl)propanoate + O2 → H+ + 2-Hydroxy-6-oxonona-2,4-diene-1,9-dioate in the cytosol. 2,3-dihydroxypheylpropionate 1,2-dioxygenase (EC 1.13.11.16), no gene assigned.
- H2O + 2-Hydroxy-6-oxonona-2,4-diene-1,9-dioate → H+ + 2-Oxopent-4-enoate + Succinate in the cytosol. 2-hydroxy-6-ketonona-2,4-dienedioic acid hydrolase (EC 3.7.1.14), encoded by WP_068733733.1.
- D-Ribulose 5-phosphate ⇌ D-Arabinose 5-phosphate in the cytosol. Arabinose-5-phosphate isomerase (EC 5.3.1.13), encoded by WP_068728973.1.
- N-acetylmuramate 6-phosphate + H2O → N-Acetyl-D-glucosamine 6-phosphate + D-Lactate in the cytosol. N-acetylmuramate 6-phosphate hydrolase (EC 4.2.1.126), no gene assigned.
- D-Glyceraldehyde + H+ + NADH ⇌ Glycerol + NAD+ in the cytosol. Alcohol dehydrogenase (glycerol) (EC 1.1.1.72), encoded by WP_068734594.1.
- ATP + Glycerol → ADP + Glycerol 3-phosphate + H+ in the cytosol. Glycerol kinase (EC 2.7.1.30), encoded by WP_068731359.1.
- Butanal + H2O + NAD+ → Butyrate (n-C4:0) + 2 H+ + NADH in the cytosol. Aldehyde dehydrogenase (butanal, NAD), encoded by WP_086937143.1.
- Dihydroxyacetone phosphate + H2O → Dihydroxyacetone + Phosphate in the cytosol. Alkaline phosphatase (EC 3.1.3.2), encoded by WP_068738026.1.
- Allantoate + 2 H+ + 2 H2O → CO2 + 2 Ammonium + (-)-Ureidoglycolate in the cytosol. Allantoate amidohydrolase (EC 3.5.3.9), encoded by WP_086937101.1.
- D Arabinose ⇌ D-Ribulose in the cytosol. L-fucose isomerase (EC 5.3.1.3), encoded by WP_068732953.1.
- L-Arabinose ⇌ L-Ribulose in the cytosol. L-arabinose isomerase (EC 5.3.1.4), no gene assigned.
- ATP + L-Ribulose → ADP + H+ + L-Ribulose 5-phosphate in the cytosol. L-ribulokinase (L-ribulose) (EC 2.7.1.16), no gene assigned.
- L-Ribulose 5-phosphate ⇌ D-Xylulose 5-phosphate in the cytosol. L-ribulose-phosphate 4-epimerase (EC 5.1.3.4), encoded by WP_068734284.1.
- L-Arginine + H2O → L-Citrulline + Ammonium in the cytosol. Arginine deiminase (EC 3.5.3.6), encoded by WP_086936944.1.
- H2O + Cyclic diguanosine monophosphate → H+ + 5-Phosphoguanylyl(3->5)guanosine in the cytosol. 3,5-cyclic-nucleotide phosphodiesterase, encoded by WP_068728736.1 or WP_068729287.1 or WP_068729922.1 or WP_068731136.1 or WP_068733856.1 or WP_068735515.1 or WP_081421665.1 or WP_081422050.1.
- Diacetylchitobiose-6-phosphate + H2O → N-Acetyl-D-glucosamine + N-Acetyl-D-glucosamine 6-phosphate in the cytosol. Diacetylchitobiose-6-phosphate hydrolase, no gene assigned.
- 2-Dehydro-3-deoxy-D-gluconate + ATP → 2-Dehydro-3-deoxy-D-gluconate 6-phosphate + ADP + H+ in the cytosol. 2-dehydro-3-deoxygluconokinase (EC 2.7.1.45), encoded by WP_086936990.1.
- ATP + Deoxyribose → 2-Deoxy-D-ribose 5-phosphate + ADP + H+ in the cytosol. Deoxyribokinase (EC 2.7.1.15), encoded by WP_068738361.1 or WP_068738481.1.
- 2-Deoxy-D-ribose 5-phosphate → Acetaldehyde + Glyceraldehyde 3-phosphate in the cytosol. Deoxyribose-phosphate aldolase (EC 4.1.2.4), no gene assigned.
- D-tartrate → H2O + Oxaloacetate in the cytosol. D(-)-tartrate dehydratase (EC 4.2.1.81), encoded by WP_068733093.1 or WP_068735684.1.
- H2O + Oxaloacetate + Propanoyl-CoA → 2-Methylcitrate + CoA + H+ in the cytosol. 2-methylcitrate synthase (EC 2.3.3.5), no gene assigned.
- 2-Methylcitrate → Cis-2-Methylaconitate + H2O in the cytosol. 2-methylcitrate dehydratase (EC 4.2.1.79), no gene assigned.
- Cis-2-Methylaconitate + H2O ⇌ Methylisocitrate in the cytosol. 2-methylisocitrate dehydratase (EC 4.2.1.99), encoded by WP_068730079.1 or WP_068731115.1.
- Butanoyl-CoA + FAD + H2O + NAD+ → Acetoacetyl-CoA + FADH2 + H+ + NADH in the cytosol. Fatty acid oxidation (Butanoyl-CoA ), encoded by WP_068733024.1 and WP_068733026.1.
- Glycerol 2-phosphate + H2O → Glycerol + Phosphate in the cytosol. Glycerol-2-phosphate phosphatase (EC 3.1.3.19), encoded by WP_068735150.1.
- D-Galactarate → 5-Dehydro-4-deoxy-D-glucarate + H2O in the cytosol. Galactarate dehydratase (EC 4.2.1.42), encoded by WP_068737964.1.
- 5-Dehydro-4-deoxy-D-glucarate → 2-Hydroxy-3-oxopropanoate + Pyruvate in the cytosol. 5-dehydro-4-deoxyglucarate aldolase (EC 4.1.2.20), encoded by WP_068735824.1.
- Hydroxypyruvate ⇌ 2-Hydroxy-3-oxopropanoate in the cytosol. Hydroxypyruvate isomerase (EC 5.3.1.22), encoded by WP_068733271.1.
- 2-Hydroxy-3-oxopropanoate + H+ + NADH ⇌ (R)-Glycerate + NAD+ in the cytosol. Tartronate semialdehyde reductase (EC 1.1.1.60), encoded by WP_068729612.1 or WP_068733269.1 or WP_068736652.1 or WP_081421676.1.
- D-Galactonate → 2-Dehydro-3-deoxy-D-galactonate + H2O in the cytosol. Galactonate dehydratase (EC 4.2.1.6), encoded by WP_068730289.1.
- 2-Dehydro-3-deoxy-D-galactonate + ATP → 2-Dehydro-3-deoxy-D-galactonate 6-phosphate + ADP + H+ in the cytosol. 2-dehydro-3-deoxygalactonokinase (EC 2.7.1.58), encoded by WP_068730290.1.
- H+ + Hydroxypyruvate + NADH → (R)-Glycerate + NAD+ in the cytosol. Hydroxypyruvate reductase (NADH) (EC 1.1.1.81), encoded by WP_068730047.1 or WP_068731381.1 or WP_068731525.1 or WP_068731733.1 or WP_068733761.1 or WP_068733832.1.
- H+ + Hydroxypyruvate + NADPH → (R)-Glycerate + NADP+ in the cytosol. Hydroxypyruvate reductase (NADPH) (EC 1.1.1.81), encoded by WP_068731525.1 or WP_068733761.1 or WP_068733832.1.
- Myo-Inositol + NADP+ ⇌ H+ + NADPH + 2-Inosose in the cytosol. Ketoinositol reductase, encoded by WP_068738251.1.
- H2O + L-Lactaldehyde + NAD+ → 2 H+ + L-Lactate + NADH in the cytosol. Lactaldehyde dehydrogenase (EC 1.2.1.22), encoded by WP_068734594.1 or WP_086937143.1.
- H+ + L-Lactaldehyde + NADH ⇌ (S)-Propane-1,2-diol + NAD+ in the cytosol. Lacaldehyde reductase (S-propane-1,2-diol forming) (EC 1.1.1.77), encoded by WP_068735378.1.
- D-Malate + NAD+ → CO2 + NADH + Pyruvate in the cytosol. Malate decarboxylating oxidoreductase (decarboxylating) (EC 1.1.1.83), encoded by WP_068733612.1 or WP_081421871.1.
- Succinyl-CoA → (R)-Methylmalonyl-CoA in the cytosol. Methylmalonyl-CoA mutase (EC 5.4.99.2), encoded by WP_068734302.1 and WP_068734310.1.
- (R)-Methylmalonyl-CoA ⇌ (S)-Methylmalonyl-CoA in the cytosol. Methylmalonyl-CoA epimerase (EC 5.1.99.1), encoded by WP_068730877.1 or WP_081422067.1.
- H+ + (S)-Methylmalonyl-CoA → CO2 + Propanoyl-CoA in the cytosol. Methylmalonyl-CoA decarboxylase (EC 4.1.1.9), no gene assigned.
- Phosphate + Propanoyl-CoA → CoA + Propanoyl phosphate in the cytosol. Phosphate acetyltransferase (EC 2.3.1.8), no gene assigned.
- ADP + Propanoyl phosphate ⇌ ATP + Propionate (n-C3:0) in the cytosol. Propionate kinase (EC 2.7.2.15), encoded by WP_068730416.1 or WP_068734627.1.
- ATP + CoA + Propionate (n-C3:0) → ADP + Phosphate + Propanoyl-CoA in the cytosol. Acetate-CoA ligase (ADP-forming) (EC 6.2.1.13), encoded by WP_086936978.1.
- ATP + CoA + Phenylacetic acid → AMP + Phenylacetyl-CoA + Diphosphate in the cytosol. Phenylacetate-CoA ligase (EC 6.2.1.30), encoded by WP_068734796.1.
- H+ + NADPH + O2 + Phenylacetyl-CoA → H2O + NADP+ + Ring 1,2-epoxyphenylacetyl-CoA in the cytosol. Ring 1,2-phenylacetyl-CoA epoxidase (NADPH), no gene assigned.
- Ring 1,2-epoxyphenylacetyl-CoA ⇌ 2-oxepin-2(3H)-ylideneacetyl-CoA in the cytosol. Ring 1,2-epoxyphenylacetyl-CoA isomerase (oxepin-CoA forming), encoded by WP_068734800.1.
- 2-oxepin-2(3H)-ylideneacetyl-CoA + 2 H2O + NADP+ → 3-oxo-5,6-dehydrosuberyl-CoA + 2 H+ + NADPH in the cytosol. Oxepin-CoA hydrolase/ 3-oxo-5,6-dehydrosuberyl-CoA semialdehyde dehydrogenase (NADP+), encoded by WP_068734793.1.
- 3-oxo-5,6-dehydrosuberyl-CoA + CoA → 2,3-dehydroadipyl-CoA + Acetyl-CoA in the cytosol. 3-oxo-5,6-dehydrosuberyl-CoA thiolase (EC 2.3.1.223), encoded by WP_068734800.1 and WP_068734981.1.
- 2,3-dehydroadipyl-CoA + H2O ⇌ (3S)-3-Hydroxyadipyl-CoA in the cytosol. 2,3-dehydroadipyl-CoA hydratase (EC 4.2.1.17), encoded by WP_068733026.1 or WP_068735031.1.
- (3S)-3-Hydroxyadipyl-CoA + NAD+ ⇌ H+ + NADH + 3-Oxoadipyl-CoA in the cytosol. 3-hydroxyadipyl-CoA dehydrogenase (NAD+) (EC 1.1.1.35), no gene assigned.
- 2-Phosphoglycolate + H2O → Glycolate + Phosphate in the cytosol. Phosphoglycolate phosphatase (EC 3.1.3.18), encoded by WP_068730033.1 or WP_068730729.1 or WP_068730776.1 or WP_068733755.1.
- D-Glucose 1-phosphate ⇌ D-Glucose 6-phosphate in the cytosol. Phosphoglucomutase (EC 5.4.2.5), encoded by WP_068728683.1 or WP_068730033.1.
- D-Glucose 6-phosphate + UDPglucose → H+ + Alpha,alpha'-Trehalose 6-phosphate + UDP in the cytosol. Alpha,alpha-trehalose-phosphate synthase (UDP-forming) (EC 2.4.1.15), encoded by WP_086936945.1.
- H2O + Alpha,alpha'-Trehalose 6-phosphate → D-Glucose 6-phosphate + D-Glucose in the cytosol. Trehalose-6-phosphate hydrolase (EC 3.2.1.93), encoded by WP_068734489.1 or WP_068736987.1.
- D-Glucose ⇌ D-Fructose in the cytosol. Xylose isomerase (EC 5.3.1.5), no gene assigned.
- ATP + D-Fructose → ADP + D-Fructose 6-phosphate + H+ in the cytosol. Hexokinase (D-fructose:ATP) (EC 2.7.1.4), no gene assigned.
- D-Mannose 6-phosphate ⇌ D-Fructose 6-phosphate in the cytosol. Mannose-6-phosphate isomerase (EC 5.3.1.8), encoded by WP_068734846.1.
- H2O + Alpha,alpha'-Trehalose 6-phosphate → Phosphate + Trehalose in the cytosol. Trehalose-phosphatase (EC 3.1.3.12), encoded by WP_068730416.1 or WP_068734627.1 or WP_086936945.1.
- Trehalose ⇌ Maltose in the cytosol. Maltose trehalose isomerase (EC 5.4.99.16), encoded by WP_068734492.1 or WP_068736989.1.
- Maltose + Maltotriose → D-Glucose + Maltotetraose in the cytosol. Amylomaltase (maltotriose) (EC 2.4.1.25), encoded by WP_068736985.1.
- Maltose + Maltotetraose → D-Glucose + Maltopentaose in the cytosol. Amylomaltase (maltotetraose) (EC 2.4.1.25), encoded by WP_068736985.1.
- Maltose + Maltopentaose → D-Glucose + Maltohexaose in the cytosol. Amylomaltase (maltopentaose) (EC 2.4.1.25), encoded by WP_068736985.1.
- Maltose + Maltohexaose → D-Glucose + Maltoheptaose in the cytosol. Amylomaltase (maltohexaose) (EC 2.4.1.25), encoded by WP_068736985.1.
- H2O + Maltoheptaose → D-Glucose + Maltohexaose in the cytosol. Maltodextrin glucosidase (maltoheptaose) (EC 3.2.1.20), encoded by WP_068734489.1.
- H2O + Maltohexaose → D-Glucose + Maltopentaose in the cytosol. Maltodextrin glucosidase (maltohexaose) (EC 3.2.1.20), encoded by WP_068734489.1.
- H2O + Maltopentaose → D-Glucose + Maltotetraose in the cytosol. Maltodextrin glucosidase (maltopentaose) (EC 3.2.1.74), encoded by WP_068734489.1.
- H2O + Maltotetraose → D-Glucose + Maltotriose in the cytosol. Maltodextrin glucosidase (maltotetraose), encoded by WP_068734489.1.
- H2O + Maltotriose → D-Glucose + Maltose in the cytosol. Maltodextrin glucosidase (maltotriose) (EC 3.2.1.20), encoded by WP_068734489.1.
- Maltotetraose → Maltosyltrehalose in the cytosol. Maltooligosyltrehalose synthase (maltotetraose), encoded by WP_068736998.1.
- H2O + Maltosyltrehalose → Maltose + Trehalose in the cytosol. Maltooligosyltrehalose trehalohydrolase (maltosyltrehalose), encoded by WP_068736996.1.
- Maltopentaose → Maltotriosyltrehalose in the cytosol. Maltooligosyltrehalose synthase (maltopentaose), encoded by WP_068736998.1.
- H2O + Maltotriosyltrehalose → Maltotriose + Trehalose in the cytosol. Maltooligosyltrehalose trehalohydrolase (maltotriosyltrehalose), encoded by WP_068736996.1.
- Maltohexaose → Maltotetraosyltrehalose in the cytosol. Maltooligosyltrehalose synthase (maltohexaose), encoded by WP_068736998.1.
- H2O + Maltotetraosyltrehalose → Maltotetraose + Trehalose in the cytosol. Maltooligosyltrehalose trehalohydrolase (maltotetraosyltrehalose), encoded by WP_068736996.1.
- Maltoheptaose → Maltopentaosyltrehalose in the cytosol. Maltooligosyltrehalose synthase (maltoheptaose), encoded by WP_068736998.1.
- H2O + Maltopentaosyltrehalose → Maltopentaose + Trehalose in the cytosol. Maltooligosyltrehalose trehalohydrolase (maltopentaosyltrehalose), encoded by WP_068736996.1.
- D-Mannose 1-phosphate ⇌ D-Mannose 6-phosphate in the cytosol. Phosphomannomutase (EC 5.4.2.8), encoded by WP_068732750.1 or WP_068737788.1.
- H2O + D-Mannose 6-phosphate → D-Mannose + Phosphate in the cytosol. Mannose 6-phosphate phosphatase, encoded by WP_068731135.1.
- ATP + D-Mannose → ADP + H+ + D-Mannose 6-phosphate in the cytosol. Hexokinase (D-mannose:ATP) (EC 2.7.1.7), no gene assigned.
- ATP + D-Ribose → ADP + H+ + Alpha-D-Ribose 5-phosphate in the cytosol. Ribokinase (EC 2.7.1.15), encoded by WP_068732758.1 or WP_068738477.1 or WP_068738481.1.
- H2O + Sucrose → D-Fructose + D-Glucose in the cytosol. Sucrose hydrolyzing enzyme (EC 3.2.1.48), encoded by WP_068734489.1.
- 2-Oxoglutarate + O2 + Taurine → Aminoacetaldehyde + CO2 + H+ + Sulfite + Succinate in the cytosol. Taurine dioxygenase (EC 1.14.11.17), encoded by WP_068728962.1.
- UDPglucose ⇌ UDPgalactose in the cytosol. UDPglucose 4-epimerase (EC 5.1.3.2), encoded by WP_068729611.1 or WP_068738110.1 or WP_068738159.1 or WP_068738258.1 or WP_068738300.1.
- D-Xylose ⇌ D-Xylulose in the cytosol. Xylose isomerase (EC 5.3.1.5), no gene assigned.
- ATP + D-Xylulose → ADP + H+ + D-Xylulose 5-phosphate in the cytosol. Xylulokinase (EC 2.7.1.17), no gene assigned.
- Formyl-CoA + Oxalate ⇌ Formate + Oxalyl-CoA in the cytosol. Formyl-CoA Transferase (EC 2.8.3.16), encoded by WP_068730531.1.
- H+ + Oxalyl-CoA → CO2 + Formyl-CoA in the cytosol. Oxalyl-CoA decarboxylase (EC 4.1.1.8), encoded by WP_068730532.1.

Genes: WP_068731525.1, WP_068733832.1, WP_068732843.1, WP_081421638.1, WP_068736599.1, WP_068736600.1, WP_068728973.1, WP_086936978.1, WP_068734594.1, WP_068730271.1, WP_068737367.1, WP_086937143.1, WP_068738026.1, WP_086937101.1, WP_068736985.1, WP_068732953.1, WP_086936944.1, WP_068728736.1, WP_068729287.1, WP_068729922.1, WP_068731136.1, WP_068733856.1, WP_068735515.1, WP_081421665.1, WP_081422050.1, WP_068730290.1, WP_086936990.1, WP_068730289.1, WP_068733026.1, WP_068735031.1, WP_068735824.1, WP_068738361.1, WP_068738481.1, WP_068733093.1, WP_068735684.1, WP_068733024.1, WP_068730531.1, WP_068735150.1, WP_068737964.1, WP_068731359.1, WP_068737444.1, WP_068733733.1, WP_068733271.1, WP_068730047.1, WP_068731381.1, WP_068731733.1, WP_068733761.1, WP_068738251.1, WP_068735378.1, WP_068733612.1, WP_081421871.1, WP_068734846.1, WP_068730738.1, WP_068730079.1, WP_068731115.1, WP_068734489.1, WP_068730877.1, WP_081422067.1, WP_068734302.1, WP_068734310.1, WP_068731135.1, WP_068736996.1, WP_068736998.1, WP_068734492.1, WP_068736989.1, WP_068738066.1, WP_068735639.1, WP_068730532.1, WP_068734793.1, WP_068734800.1, WP_068734981.1, WP_068734796.1, WP_068730033.1, WP_068730729.1, WP_068730776.1, WP_068733755.1, WP_068728683.1, WP_068732750.1, WP_068737788.1, WP_068730416.1, WP_068734627.1, WP_068732758.1, WP_068738477.1, WP_068734284.1, WP_068728962.1, WP_068736987.1, WP_086936945.1, WP_068729612.1, WP_068733269.1, WP_068736652.1, WP_081421676.1, WP_068729611.1, WP_068738110.1, WP_068738159.1, WP_068738258.1, WP_068738300.1

Subsystem: Alternate Carbon Metabolism